Path2Models BMID000000141103: Citrate cycle (TCA cycle)
Organism: Tribolium castaneum
25 reactions and 28 genes.
The model assigns no subsystems; reactions are grouped by the KEGG pathway of their KEGG reaction, so a group may be only a fragment of its pathway. Arrows are two-way because the pipeline did not curate directions.

1. R03270 (MNXR59470_i), EC 1.2.4.1
   H(+) + [Dihydrolipoyllysine-residue acetyltransferase] S-acetyldihydrolipoyllysine + Thiamine diphosphate <=> 2-Hydroxyethyl-ThPP + Enzyme N6-(lipoyl)lysine  (intracellular)
   Genes: Pdhb or LOC663379

2. pyruvate:thiamin diphosphate acetaldehydetransferase (decarboxylating) (MNXR59103_i), EC 1.2.4.1, 2.2.1.6, 4.1.1.1
   H(+) + H(+) + pyruvate + Thiamine diphosphate <=> CO(2) + 2-Hydroxyethyl-ThPP  (intracellular)
   Genes: Pdhb or LOC663379

3. GTP:oxaloacetate carboxy-lyase (adding GTP;phosphoenolpyruvate-forming) (MNXR55831_i), EC 4.1.1.32
   H(+) + oxaloacetate + GTP <=> CO(2) + GDP(2-) + phosphoenolpyruvate  (intracellular)
   Genes: LOC661705

4. ITP:oxaloacetate carboxy-lyase (adding ITP; phosphoenolpyruvate-forming) (MNXR57656_i), EC 4.1.1.32, 4.1.1.49
   H(+) + CO(2) + phosphoenolpyruvate + IDP <=> ITP(3-) + oxaloacetate  (intracellular)
   Genes: LOC661705

5. Succinate:CoA ligase (IDP-forming) (MNXR59181_i), EC 6.2.1.4
   H(+) + phosphate + IDP + succinyl-CoA(5-) <=> CoA + succinate(2-) + ITP(3-)  (intracellular)
   Genes: ScsbetaA or Scsalpha1 or ScsbetaG

6. Succinate:CoA ligase (ADP-forming) (MNXR4958_i), EC 6.2.1.4, 6.2.1.5
   ADP + phosphate + succinyl-CoA(5-) <=> CoA + succinate(2-) + ATP  (intracellular)
   Genes: ScsbetaA or Scsalpha1 or ScsbetaG

7. Succinate:CoA ligase (GDP-forming) (MNXR55927_i), EC 6.2.1.4
   H(+) + CoA + succinate(2-) + GTP <=> GDP(2-) + phosphate + succinyl-CoA(5-)  (intracellular)
   Genes: ScsbetaA or Scsalpha1 or ScsbetaG

8. succinyl-CoA:enzyme N6-(dihydrolipoyl)lysine S-succinyltransferase (MNXR15076_i), EC 2.3.1.61
   dihydrolipoylprotein + succinyl-CoA(5-) <=> CoA + [Dihydrolipoyllysine-residue succinyltransferase] S-succinyldihydrolipoyllysine  (intracellular)
   Genes: LOC659954 or LOC662219 or LOC663572

9. R03316 (MNXR59473_i), EC 1.2.4.2
   [Dihydrolipoyllysine-residue succinyltransferase] S-succinyldihydrolipoyllysine + Thiamine diphosphate <=> 3-Carboxy-1-hydroxypropyl-ThPP + Enzyme N6-(lipoyl)lysine  (intracellular)
   Genes: LOC662219 or LOC663572

10. R00621 (MNXR59171_i), EC 1.2.4.2
   2 H(+) + 2-oxoglutarate + Thiamine diphosphate <=> CO(2) + 3-Carboxy-1-hydroxypropyl-ThPP  (intracellular)
   Genes: LOC662219 or LOC663572

11. oxalosuccinate carboxy-lyase (2-oxoglutarate-forming) (MNXR5404_i), EC 1.1.1.41, 1.1.1.42, 4.1.1.-
   H(+) + oxalatosuccinate(3-) <=> CO(2) + 2-oxoglutarate  (intracellular)
   Genes: Idh or LOC659013 or LOC661014 or LOC657626 or Idh3a or Idh3b or LOC662903

12. Isocitrate:NAD+ oxidoreductase (decarboxylating) (MNXR31728_i), EC 1.1.1.286, 1.1.1.41
   NAD(+) + isocitrate(3-) <=> NADH(2-) + CO(2) + 2-oxoglutarate  (intracellular)
   Genes: LOC657626 or Idh3a or Idh3b or LOC662903 or Idh or LOC659013 or LOC661014

13. 2-oxoglutarate:ferredoxin oxidoreductase (decarboxylating) (MNXR3972_i), EC 1.2.7.3
   2 H(+) + CO(2) + 2 reduced ferredoxin + succinyl-CoA(5-) <=> CoA + 2 oxidized ferredoxin + 2-oxoglutarate  (intracellular)
   Genes: LOC659954 or LOC662219 or LOC663572

14. pyruvate:ferredoxin 2-oxidoreductase (CoA-acetylating) (MNXR56605_i), EC 1.2.7.-, 1.2.7.1
   H(+) + CO(2) + reduced ferredoxin + acetyl-CoA(4-) <=> CoA + oxidized ferredoxin + pyruvate  (intracellular)
   Genes: Pdhb or LOC663379

15. Pyruvate:carbon-dioxide ligase (ADP-forming) (MNXR4112_i), EC 6.4.1.1
   pyruvate + ATP + bicarbonate <=> H(+) + oxaloacetate + ADP + phosphate  (intracellular)
   Genes: LOC662701

16. acetyl-CoA:oxaloacetate C-acetyltransferase [(pro-S)-carboxymethyl-forming, ADP-phosphorylating] (MNXR389_i), EC 2.3.3.8, 4.1.3.6
   CoA + citrate + ATP <=> acetyl-CoA(4-) + oxaloacetate + ADP + phosphate  (intracellular)
   Genes: ATPCL or LOC658667

17. acetyl-CoA:oxaloacetate C-acetyltransferase (thioester-hydrolysing) (MNXR1298_i), EC 2.3.3.1, 2.3.3.3, 4.1.3.7
   H2O + acetyl-CoA(4-) + oxaloacetate <=> H(+) + CoA + citrate  (intracellular)
   Genes: LOC658667 or ATPCL

18. citrate hydro-lyase (cis-aconitate-forming) (MNXR443_i), EC 4.2.1.3, 4.2.1.4
   H2O + cis-aconitate(3-) <=> citrate  (intracellular)
   Genes: LOC660804 or mAcon1

19. (S)-malate:NAD+ oxidoreductase (MNXR3464_i), EC 1.1.1.299, 1.1.1.37, 1.1.1.38
   H(+) + NADH(2-) + oxaloacetate <=> NAD(+) + (S)-malate  (intracellular)
   Genes: Mdh2 or Mdh1

20. (S)-malate hydro-lyase (fumarate-forming) (MNXR2338_i), EC 4.2.1.2
   H2O + fumarate(2-) <=> (S)-malate  (intracellular)
   Genes: LOC655448

21. enzyme N6-(dihydrolipoyl)lysine:NAD+ oxidoreductase (MNXR60456_i), EC 1.8.1.4
   H(+) + NADH(2-) + Enzyme N6-(lipoyl)lysine <=> dihydrolipoylprotein + NAD(+)  (intracellular)
   Genes: LOC659954 or LOC662219 or LOC663572

22. ATP:oxaloacetate carboxy-lyase (transphosphorylating;phosphoenolpyruvate-forming) (MNXR4383_i), EC 4.1.1.49
   CO(2) + ADP + phosphoenolpyruvate <=> ATP + oxaloacetate  (intracellular)
   Genes: LOC661705

23. Succinate:ubiquinone oxidoreductase (MNXR35686_i), EC 1.3.5.1
   succinate(2-) + Ubiquinone <=> Ubiquinol + fumarate(2-)  (intracellular)
   Genes: LOC657039 or SdhB or SdhD or LOC661139

24. Isocitrate:NADP+ oxidoreductase (MNXR35657_i), EC 1.1.1.42
   H(+) + oxalatosuccinate(3-) + NADPH <=> NADP(+) + isocitrate(3-)  (intracellular)
   Genes: Idh or LOC659013 or LOC661014 or LOC657626 or Idh3a or Idh3b or LOC662903

25. isocitrate hydro-lyase (cis-aconitate-forming) (MNXR30609_i), EC 4.2.1.3
   H2O + cis-aconitate(3-) <=> isocitrate(3-)  (intracellular)
   Genes: LOC660804 or mAcon1

Genes: Pdhb, LOC663379, LOC661705, LOC662219, LOC663572, LOC659954, ScsbetaA, Scsalpha1, ScsbetaG, Idh, LOC659013, LOC661014, LOC657626, Idh3a, Idh3b, LOC662903, ATPCL, LOC658667, LOC657039, SdhB, SdhD, LOC661139, LOC655448, LOC660804, mAcon1, Mdh2, Mdh1, LOC662701